EMBL GEMs Marinobacter lipolyticus SM19, a genome-scale metabolic model of Marinobacter lipolyticus SM19: subsystems with one or two reactions
The model file names no subsystems; reactions are grouped by the subsystem or pathway that their identifiers have in BiGG, VMH, KEGG or MetaCyc, so a group may be only a fragment of its pathway.

Aromatic Acid Breakdown
- H+ [periplasm] + 3 Hydroxyphenylacetic acid [periplasm] → H+ [cytosol] + 3 Hydroxyphenylacetic acid [cytosol]. HPA permease, encoded by WP_012136615.1.
- H+ + NADH + O2 + 3 Hydroxyphenylacetic acid → H2O + NAD+ + 3-4-Dihydroxyphenylacetate in the cytosol. HPA monooxygenase (EC 1.14.14.9), no gene assigned.

Benzoate degradation
- CoA + 3-Oxoadipyl-CoA → Acetyl-CoA + Succinyl-CoA in the cytosol. 3-oxoadipyl-CoA thiolase (EC 2.3.1.174), encoded by WP_012136777.1 or WP_036191335.1.

Aminosugars metabolism
- N-Acetyl-D-glucosamine 6-phosphate ⇌ N-Acetyl-D-glucosamine 1-phosphate in the cytosol. Phosphoacetylglucosamine mutase (EC 5.4.2.3), no gene assigned.

Propanoate metabolism
- ATP + CoA + Propionate (n-C3:0) → AMP + Propanoyl-CoA + Diphosphate in the cytosol. Acetyl-CoA synthase (propionate) (EC 6.2.1.17), encoded by WP_012138203.1 or WP_082446111.1.
- CoA + NAD+ + (S)-Methylmalonate semialdehyde → CO2 + NADH + Propanoyl-CoA in the cytosol. (S)-Methylmalonate semialdehyde:NAD+ oxidoreductase (CoA-propanoylating) (EC 1.2.1.27), encoded by WP_012138654.1.

Nucleotides and nucleic acids
- ATP + Deoxycytidine → ADP + DCMP + H+ in the cytosol. Deoxycytidine kinase (EC 2.7.1.145, 2.7.1.213, 2.7.1.74), no gene assigned.

Thiamine metabolism
- 5-amino-1-(5-phospho-D-ribosyl)imidazole + 2 H+ → 4-Amino-5-hydroxymethyl-2-methylpyrimidine + Glycolaldehyde + Phosphate in the cytosol. 4 amino 5 hydroxymethyl 2 methylpyrimidine synthetase, no gene assigned.
- H2O + Thiamin → 4-Amino-5-hydroxymethyl-2-methylpyrimidine + 4-Methyl-5-(2-hydroxyethyl)-thiazole + H+ in the cytosol. Thiaminase (EC 3.5.99.2), encoded by WP_012136600.1.

Coenzymes and prosthetic groups
- 5-amino-1-(5-phospho-D-ribosyl)imidazole + H2O → 4-Amino-5-hydroxymethyl-2-methylpyrimidine + Glycolaldehyde + 0.5 O2 + Phosphate in the cytosol. 4 amino 5 hydroxymethyl 2 methylpyrimidine synthetase, no gene assigned.

IMP Biosynthesis
- 5-amino-1-(5-phospho-D-ribosyl)imidazole + CO2 ⇌ 5-amino-1-(5-phospho-D-ribosyl)imidazole-4-carboxylate + H+ in the cytosol. Phosphoribosylaminoimidazole carboxylase (EC 4.1.1.21), encoded by WP_012136181.1 and WP_012136182.1.

Glycerolipid metabolism
- D-Glyceraldehyde + H+ + NADPH → Glycerol + NADP+ in the cytosol. Alcohol dehydrogenase  glycerol  NADP (EC 1.1.1.72), encoded by WP_012138565.1.

Sulfur metabolism
- Adenosine 5'-phosphosulfate + Reduced thioredoxin → AMP + 2 H+ + Sulfite + Oxidized thioredoxin in the cytosol. Adenosine 5'-phosphosulfate reductase; (EC 1.8.4.10), encoded by WP_012137615.1.
- 3 Menaquinol 8 [cytosol] + 2 H+ [periplasm] + Sulfite [periplasm] → 3 Menaquinone 8 [cytosol] + 3 H2O [periplasm] + Hydrogen sulfide [periplasm]. Sulfite reductase (menaquinol) periplasmic, no gene assigned.

Glycine, serine and threonine metabolism
- Betaine aldehyde + H2O + NAD+ → Glycine betaine + 2 H+ + NADH in the cytosol. Betaine-aldehyde dehydrogenase (EC 1.2.1.8), encoded by WP_012138043.1.
- L-Serine → H+ + Pyruvate + Ammonia in the cytosol. SER AL (EC 4.3.1.19), encoded by WP_012136989.1.

Alternate Carbon and Nitrogen source, Amines and Polyamines Metabolism
- Betaine aldehyde + H2O + NADP+ → Glycine betaine + 2 H+ + NADPH in the cytosol. Betaine-aldehyde dehydrogenase (EC 1.2.1.8), encoded by WP_012138043.1.
- H2O + Choline sulfate → Choline + H+ + Sulfate in the cytosol. CHOLINE-SULFATASE-RXN (EC 3.1.6.6), no gene assigned.

Aromatic Compound degradation
- CoA + 4 H+ + O-Succinylbenzoyl-CoA ⇌ Succinyl-CoA + Benzoyl-CoA in the cytosol. Benzoylsuccinyl-CoA thiolase, no gene assigned.
- 4 H+ + Succinyl-CoA + Benzoate ⇌ Succinate + Benzoyl-CoA in the cytosol. Succinyl:benzoate CoA transferase, no gene assigned.

Other Amino Acid Metabolism
- Choline + NAD+ → Betaine aldehyde + H+ + NADH in the cytosol. Choline dehydrogenase (EC 1.1.1.1), encoded by WP_012136496.1 or WP_012138042.1.
- L-Alanine + Reduced glutathione → Cys-Gly + 5 L Glutamyl L alanine in the cytosol. G glutamyltransferase (EC 2.3.2.2), encoded by WP_012139435.1.

Other function
- Choline + FAD → Betaine aldehyde + FADH2 in the cytosol. Choline dehydrogenase  FAD dependent (EC 1.1.99.1), encoded by WP_012139402.1.

Transport, ABC system
- ATP [cytosol] + H2O [cytosol] + Choline sulfate [periplasm] → ADP [cytosol] + H+ [cytosol] + Phosphate [cytosol] + Choline sulfate [cytosol]. Choline sulfate ABC transporter, no gene assigned.
- ATP [cytosol] + H2O [cytosol] + Urea [periplasm] → ADP [cytosol] + H+ [cytosol] + Phosphate [cytosol] + Urea [cytosol]. Urea transport via ABC system (periplasm), encoded by WP_012136652.1 and WP_012136653.1 and WP_012136654.1 and WP_012136655.1 and WP_012136656.1.

Purine metabolism
- ATP + Deoxyadenosine → ADP + DAMP + H+ in the cytosol. Deoxyadenosine kinase (EC 2.7.1.76), no gene assigned.
- ATP + Deoxyguanosine → ADP + DGMP + H+ in the cytosol. Deoxyguanosine kinase (EC 2.7.1.113, 2.7.1.145, 2.7.1.74), no gene assigned.

Pyrimidine metabolism
- CTP + H+ + H2O → Ammonium + UTP in the cytosol. DCTP deaminase (EC 3.5.4.13), encoded by WP_012139486.1.

Riboflavin metabolism
- GTP + 3 H2O → Formate + 2 H+ + Diphosphate + 2 5 Diamino 6 hydroxy 4 5 phosphoribosylamino pyrimidine in the cytosol. GTP cyclohydrolase II, encoded by WP_012138966.1 or WP_012139709.1.
- H+ + H2O + 2 5 Diamino 6 hydroxy 4 5 phosphoribosylamino pyrimidine → 5-Amino-6-(5'-phosphoribosylamino)uracil + Ammonium in the cytosol. Diaminohydroxyphosphoribosylaminopyrimidine deaminase, encoded by WP_012139710.1.

Fructose and mannose metabolism
- D-Fructose 1-phosphate ⇌ Dihydroxyacetone phosphate + D-Glyceraldehyde in the cytosol. D Fructose 1 phosphate D glyceraldehyde 3 phosphate lyase (EC 4.1.2.13), no gene assigned.
- GTP + H+ + D-Mannose 1-phosphate → GDP-D-mannose + Diphosphate in the cytosol. Mannose 1 phosphate guanylyltransferase (EC 2.7.7.13), encoded by WP_036190379.1.

Wood Ljungadhl Pathway
- CO2 + H+ + Ferredoxin (reduced form 4:2) → Formate + Ferredoxin (oxidized form 4:2) in the cytosol. Formate Dehydrogenase(Ferredoxin dependent), encoded by WP_012139282.1.

Phosphate and sulfur
- Methanesulfonate + O2 + Flavin mononucleotide reduced → Formaldehyde + FMN + H+ + H2O + Sulfite in the cytosol. FmnRD dependent monooxygenase  methanesulfonate, no gene assigned.

Energy Metabolism
- 2 Fe3+ [extracellular space] + Ubiquinol [cytosol] → 2 Fe2+ [extracellular space] + 2 H+ [extracellular space] + Ubiquinone [cytosol]. Quinon:iron(III) oxidoreductase, no gene assigned.
- FADH2 + Ubiquinone → FAD + Ubiquinol in the cytosol. Succinate dehydrogenase cytochrome b, encoded by WP_012139581.1.

Membrane bioenergetics
- FMN + H+ + NADPH → NADP+ + Flavin mononucleotide reduced in the cytosol. FMN reductase  NADPH dependent, encoded by WP_012137912.1.
- 2 H+ [cytosol] + Nitrate [cytosol] + Menaquinol 7 [cytosol] → H2O [cytosol] + Nitrite [cytosol] + 2 H+ [extracellular space] + Menaquinone 7 [cytosol]. Nitrate reductase, encoded by WP_012137836.1 and WP_012138309.1.

Photosynthesis
- H+ + NADP+ + 2 Reduced ferredoxin ⇌ NADPH + 2 Oxidized ferredoxin in the cytosol. Ferredoxin---NADP+ reductase (EC 1.18.1.2), no gene assigned.

Central Metabolism
- FAD + Glycerol 3-phosphate → Dihydroxyacetone phosphate + FADH2 in the cytosol. Glycerol-3-phosphate dehydrogenase (FAD) (EC 1.1.99.5), encoded by WP_012137819.1 or WP_012138378.1.
- Acetoacetate + Succinyl-CoA → Acetoacetyl-CoA + Succinate in the cytosol. 3-oxoacid CoA-transferase (Succinyl-CoA: acetoacetate) (EC 2.8.3.5), encoded by WP_012138602.1 or WP_012138845.1 or WP_036191649.1 or (WP_012138602.1 and WP_036191649.1).

Membrane Metabolism
- 5 L Glutamyl L alanine → L-Alanine + 5-Oxoproline in the cytosol. GGLUCT2, no gene assigned.

Galactose metabolism
- H2O + Tryptophanyl-beta-D-glucuronide → D-Glucuronate + H+ + L-Tryptophan in the cytosol. Beta-glucuronidase (tryptophanyl), no gene assigned.
- L-Tryptophan + UDP-D-glucuronate ⇌ UDP + Tryptophanyl-beta-D-glucuronide in the cytosol. Glucuronosyltransferase (tryptophanyl), no gene assigned.

Glyoxylate and dicarboxylate metabolism
- Glycolate + O2 → Glyoxylate + Hydrogen peroxide in the cytosol. Glycolate oxidase (EC 1.1.3.15), encoded by WP_012138377.1 or (WP_012136827.1 and WP_012136828.1 and WP_012136829.1).

Calvin cycle/Pentose phosphate pathway
- (R)-S-Lactoylglutathione ⇌ Reduced glutathione + Methylglyoxal in the cytosol. Glyoxalase I; Ni-dependent (EC 4.4.1.5), encoded by WP_012139549.1.

Glutathione metabolism
- 2 Reduced glutathione + Hydrogen peroxide → Oxidized glutathione + 2 H2O in the cytosol. Glutathione peridoxase (EC 1.11.1.9), encoded by WP_012137773.1.
- ATP + 2 H2O + 5-Oxoproline → ADP + L-Glutamate + H+ + Phosphate in the cytosol. 5-Oxoproline amidohydrolase (ATP-hydrolysing) (ir) (EC 3.5.2.9), no gene assigned.

Butanoate metabolism
- CO2 + H2O ⇌ H+ + Bicarbonate in the cytosol. HCO3 equilibration reaction (EC 4.2.1.1), encoded by WP_012136903.1 (can also be spontaneous).

Terpenoid backbone biosynthesis
- Hydroxymethylglutaryl CoA → Acetoacetate + Acetyl-CoA in the cytosol. Hydroxymethylglutaryl-CoA lyase (EC 4.1.3.4), encoded by WP_012138558.1.

Channel-type facilitator
- Potassium [cytosol] + H+ [extracellular space] → H+ [cytosol] + Potassium [extracellular space]. Potassium transport out via proton antiport, encoded by WP_012136439.1 or WP_012136440.1 or WP_012136441.1 or WP_012136443.1.

Starch and sucrose metabolism
- H2O + Maltose → 2 D-Glucose in the cytosol. Alpha glucosidase (EC 3.2.1.20), encoded by WP_012137812.1.

Nucleotide Metabolism
- H+ + H2O + 5-Methylcytosine ⇌ Ammonium + Thymine in the cytosol. 5-Methylcytosine aminohydrolase (EC 3.5.4.1), encoded by WP_036190997.1.

Polyprenyl Metabolism
- 2-C-methyl-D-erythritol 2,4-cyclodiphosphate + H+ → 1-hydroxy-2-methyl-2-(E)-butenyl 4-diphosphate + H2O in the cytosol. 2C-methyl-D-erythritol 2,4 cyclodiphosphate dehydratase, encoded by WP_012137288.1.

Inositol phosphate metabolism
- D-Glucose 6-phosphate → 1D-myo-Inositol 1-phosphate in the cytosol. Myo Inositol 1 phosphate synthase (EC 5.5.1.4), encoded by WP_012137459.1.

Oxidoreduction of electron transfer metabolites
- 4.5 H+ [cytosol] + NADH [cytosol] + Ubiquinone-8 [cytosol] → NAD+ [cytosol] + Ubiquinol-8 [cytosol] + 3.5 H+ [extracellular space]. NADH dehydrogenase (ubiquinone-8 & 3.5 protons) (EC 1.6.5.3), encoded by WP_012138237.1 and WP_012138238.1 and WP_012138241.1 and WP_012138242.1 and WP_012138243.1 and WP_012138244.1 and WP_012138245.1 and WP_012138246.1 and WP_012138247.1 and WP_012138248.1 and WP_012138249.1 and WP_036191481.1 and WP_082446145.1.
- H+ + NADPH + Succinyl-CoA ⇌ CoA + NADP+ + Succinic semialdehyde in the cytosol. Succinyl-coA reductase (NADPH) (EC 1.2.1.76), encoded by WP_012137176.1.

Nicotinate and nicotinamide metabolism
- H+ + Nicotinate + 5-Phospho-alpha-D-ribose 1-diphosphate → Nicotinate D-ribonucleotide + Diphosphate in the cytosol. NAPRTase (EC 2.4.2.11), encoded by WP_012136459.1.

Other
- H+ + Ammonia ⇌ Ammonium in the cytosol. Ammomnium proton dissociation, spontaneous (no gene).

Biomass and maintenance functions
- ATP + H2O → ADP + H+ + Phosphate in the cytosol. Nucleoside-triphosphatase (ATP) (EC 3.6.4.9), encoded by WP_012136358.1 or WP_012136880.1 or WP_012136888.1.
- ATP + H2O → ADP + H+ + Phosphate in the cytosol. ATP maintenance requirement (EC 3.6.1.15, 3.6.1.3, 3.6.1.5), spontaneous (no gene).

Gluconeogenesis
- H+ + Pyruvate + Lipoamide → CO2 + S-Acetyldihydrolipoamide in the cytosol. Pyruvate dehydrogenase (lipoamide) (EC 1.2.4.1), encoded by WP_012136852.1.
- CoA + S-Acetyldihydrolipoamide ⇌ Acetyl-CoA + Dihydrolipoamide in the cytosol. Pyruvate dehydrogenase (dihydrolipoamide) reversible (EC 2.3.1.12), encoded by WP_012136851.1.

Respiration
- ATP + Diphosphate → ADP + Inorganic triphosphate in the cytosol. Polyphosphate kinase, encoded by WP_012137115.1 or WP_012137194.1.
- ATP + Phosphate → ADP + Diphosphate in the cytosol. Polyphosphate kinase, encoded by WP_012137194.1.

Vitamin B6 metabolism
- O2 + Pyridoxine → Hydrogen peroxide + Pyridoxal in the cytosol. Pyridoxine oxidase (EC 1.4.3.5), encoded by WP_012136355.1 or WP_012138292.1.

Pyridoxine Metabolism
- 2 Hydrogen peroxide + Pyridoxamine → 2 H2O + Ammonium + 0.5 O2 + Pyridoxal in the cytosol. Pyridoxal oxidase (EC 1.4.3.5), encoded by WP_012138292.1.

SUCC transport
- ATP [cytosol] + H2O [cytosol] + Succinate [extracellular space] → ADP [cytosol] + H+ [cytosol] + Phosphate [cytosol] + Succinate [cytosol]. Succinate transport via ABC system, encoded by WP_012136415.1.

Lipopolysaccharide biosynthesis
- DTDP-L-rhamnose + NADP+ ⇌ DTDP-4-dehydro-6-deoxy-L-mannose + H+ + NADPH in the cytosol. DTDP-4-dehydrorhamnose reductase (EC 1.1.1.133), encoded by WP_012138910.1.

Cofactor and Prosthetic Group Metabolism
- Hydrogen peroxide + Reduced thioredoxin → 2 H2O + Oxidized thioredoxin in the cytosol. Hydrogen peroxide reductase (thioredoxin) (EC 1.11.1.16), encoded by (WP_012136856.1 and WP_012137706.1) or (WP_012137706.1 and WP_012139190.1).

Nucleotide interconversion
- DUMP + Reduced FMN + 5,10-Methylenetetrahydrofolate → DTMP + FMN + 5,6,7,8-Tetrahydrofolate in the cytosol. TMDSf (EC 2.1.1.45), no gene assigned.

Tryptophan metabolism
- 2-Oxoglutarate + L-Tryptophan ⇌ L-Glutamate + Indolepyruvate in the cytosol. Tryptophan transaminase (EC 2.6.1.27), encoded by WP_012137453.1 or WP_012138766.1.